A KEGG organism pathway
Organism: Fusarium falciforme (Eukaryotes > Fungi > Ascomycetes > Sordariomycetes)
The steps and any description are KEGG's general ones. This genome's genes are matched to them by orthology.

## Reaction sequence 1
1) Palmitoyl-CoA + L-Serine => 3-Dehydrosphinganine. Palmitoyl-CoA + L-Serine <=> 3-Dehydrosphinganine + CoA + CO2 (R01281, EC 2.3.1.50). Catalysed by serine palmitoyltransferase: NCS54_00506300, NCS54_00830400.
2) 3-Dehydrosphinganine => Sphinganine. Sphinganine + NADP+ <=> 3-Dehydrosphinganine + NADPH + H+ (R02978, EC 1.1.1.102). Catalysed by 3-dehydrosphinganine reductase: NCS54_00486700.
3) Sphinganine => Dihydroceramide. Acyl-CoA + Sphinganine <=> CoA + Dihydroceramide (R06517, EC 2.3.1.297). Catalysed by very-long-chain ceramide synthase: NCS54_00286500, NCS54_01038200, NCS54_01389900, NCS54_01390000.
4) Dihydroceramide => N-Acylsphingosine. Dihydroceramide + 2 Ferrocytochrome b5 + Oxygen + 2 H+ <=> N-Acylsphingosine + 2 Ferricytochrome b5 + 2 H2O (R06519, EC 1.14.19.17). Catalysed by sphingolipid 4-desaturase/C4-monooxygenase: NCS54_00727700.

## Reaction sequence 2
1) Sphingosine => Sphingosine 1-phosphate. Sphingosine + ATP <=> Sphingosine 1-phosphate + ADP (R01926, EC 2.7.1.91). Catalysed by sphingosine kinase: NCS54_00791400.
2) Sphingosine 1-phosphate => Ethanolamine phosphate. Sphingosine 1-phosphate <=> Ethanolamine phosphate + Hexadecenal (R06516, EC 4.1.2.27). Catalysed by sphinganine-1-phosphate aldolase: NCS54_01070100.

## Further reactions
* N-Acylsphingosine => Glucosylceramide. UDP-glucose + N-Acylsphingosine <=> UDP + Glucosylceramide (R01497, EC 2.4.1.80). Catalysed by ceramide glucosyltransferase: NCS54_01163600.
* Dihydroceramide => Sphinganine. Dihydroceramide + H2O <=> Fatty acid + Sphinganine (R06518, EC 3.5.1.23). Catalysed by dihydroceramidase: NCS54_00320000, NCS54_00787800, NCS54_00972100.
* Sphinganine => Sphinganine 1-phosphate. ATP + Sphinganine <=> ADP + Sphinganine 1-phosphate (R02976, EC 2.7.1.91). Catalysed by sphingosine kinase: NCS54_00791400.
* Sphinganine 1-phosphate => Ethanolamine phosphate. Sphinganine 1-phosphate <=> Ethanolamine phosphate + Hexadecanal (R02464, EC 4.1.2.27). Catalysed by sphinganine-1-phosphate aldolase: NCS54_01070100.
* Sphinganine 1-phosphate => Sphinganine. Sphinganine 1-phosphate + H2O <=> Sphinganine + Orthophosphate (R06520, EC 3.1.3.4, 3.1.3.-). Catalysed by dihydrosphingosine 1-phosphate phosphatase: NCS54_00538300.
* Sphinganine => Phytosphingosine. Sphinganine + 2 Ferrocytochrome b5 + Oxygen + 2 H+ <=> Phytosphingosine + 2 Ferricytochrome b5 + H2O (R06525, EC 1.14.18.5). Catalysed by sphinganine C4-monooxygenase: NCS54_00844400.
* Phytosphingosine => Phytoceramide. C26-CoA + Phytosphingosine <=> CoA + Phytoceramide (R06527, EC 2.3.1.297). Catalysed by very-long-chain ceramide synthase: NCS54_00286500, NCS54_01038200, NCS54_01389900, NCS54_01390000.
* Dihydroceramide => Phytoceramide. Dihydroceramide + 2 Ferrocytochrome b5 + Oxygen + 2 H+ <=> Phytoceramide + 2 Ferricytochrome b5 + H2O (R06526, EC 1.14.18.5). Catalysed by sphinganine C4-monooxygenase: NCS54_00844400.
* Sphingomyelin => N-Acylsphingosine. Sphingomyelin + H2O <=> N-Acylsphingosine + Choline phosphate (R02541, EC 3.1.4.12). Catalysed by sphingomyelin phosphodiesterase: NCS54_01152500; sphingomyelin phosphodiesterase 2: NCS54_00079200.
* Digalactosylceramide => Galactosylceramide. Digalactosylceramide + H2O <=> Galactosylceramide + D-Galactose (R04019, EC 3.2.1.22). Catalysed by alpha-galactosidase: NCS54_00194600, NCS54_00469200, NCS54_01328200, NCS54_01384400.
* Lactosylceramide => Glucosylceramide. Lactosylceramide + H2O <=> Glucosylceramide + D-Galactose (R03355, EC 3.2.1.23). Catalysed by beta-galactosidase: NCS54_00321900, NCS54_00951300, NCS54_01427800, NCS54_01460100.
* Gangliotriaosylceramide-II3 sulfate => Lactosylceramide sulfate. Gangliotriaosylceramide-II3 sulfate + H2O <=> Lactosylceramide sulfate + N-Acetyl-D-galactosamine (R12963, EC 3.2.1.52). Catalysed by hexosaminidase: NCS54_00057100, NCS54_01229400, NCS54_01493400.
* GM4 => Galactosylceramide. Galactosylceramide + N-Acetylneuraminate <=> GM4 + H2O (R04018, EC 3.2.1.18). Catalysed by sialidase-1: NCS54_01199400.
* Globoside => alpha-D-Galactosyl-(1->4)-beta-D-galactosyl-(1->4)-beta-D-glucosyl-(1<->1)-ceramide. alpha-D-Galactosyl-(1->4)-beta-D-galactosyl-(1->4)-beta-D-glucosyl-(1<->1)-ceramide + N-Acetyl-D-galactosamine <=> Globoside + H2O (R04184, EC 3.2.1.52). Catalysed by hexosaminidase: NCS54_00057100, NCS54_01229400, NCS54_01493400.
* alpha-D-Galactosyl-(1->4)-beta-D-galactosyl-(1->4)-beta-D-glucosyl-(1<->1)-ceramide => Lactosylceramide. alpha-D-Galactosyl-(1->4)-beta-D-galactosyl-(1->4)-beta-D-glucosyl-(1<->1)-ceramide + H2O <=> D-Galactose + Lactosylceramide (R03618, EC 3.2.1.22). Catalysed by alpha-galactosidase: NCS54_00194600, NCS54_00469200, NCS54_01328200, NCS54_01384400.
* N-Acetyl-D-galactosaminyl-(N-acetylneuraminyl)-D-galactosyl-D-glucosylceramide => GM3. N-Acetyl-D-galactosaminyl-(N-acetylneuraminyl)-D-galactosyl-D-glucosylceramide + H2O <=> GM3 + N-Acetyl-D-galactosamine (R04586, EC 3.2.1.52). Catalysed by hexosaminidase: NCS54_00057100, NCS54_01229400, NCS54_01493400.
* GM3 => Lactosylceramide. Lactosylceramide + N-Acetylneuraminate <=> GM3 + H2O (R03491, EC 3.2.1.18). Catalysed by sialidase-1: NCS54_01199400.
* GA2 => Lactosylceramide. GA2 + H2O <=> Lactosylceramide + N-Acetyl-D-galactosamine (R03492, EC 3.2.1.52). Catalysed by hexosaminidase: NCS54_00057100, NCS54_01229400, NCS54_01493400.

The pathway described above: Sphingolipid metabolism - Fusarium falciforme
KEGG pathway ffc00600
Class: Metabolism > Lipid metabolism

## Modules complete in this genome
* Sphingosine degradation (M00100)
* Ceramide biosynthesis (M00094)
